Gtf2h3
Organism: Rattus norvegicus (translated from human by orthology)
Evidence: text mining, prediction, high-throughput screens or automatic expansion of pathway diagrams; not curated as such by hand
Identifier: A0A8I6ASU2

Text-mined or predicted regulation:
- Transcription factors without a cited paper, each regulates transcription of Gtf2h3: A0A8I5ZY95 [RegNetwork, TRED, DoRothEA confidence D]; A6HTZ6, A6JL60, Atf3, Nr3c1 [ENCODE-proximal]; Brf2 [ReMap, DoRothEA confidence D]; E2f4, Foxa1, Gata3 [PAZAR, DoRothEA confidence D]